Pathway: Aldosterone synthesis and secretion - Rhinopithecus bieti (black snub-nosed monkey)
KEGG pathway rbb04925
Organism: Rhinopithecus bieti (black snub-nosed monkey) (Eukaryotes > Animals > Mammals > Primates)
The steps and any description are KEGG's general ones. This genome's genes are matched to them by orthology.
Class: Organismal Systems > Endocrine system

Interactions and regulation (reference wiring, genes placed by orthology):
AGT activates AGTR1.
AGTR1 activates GNAQ/GNA11.
GNAQ/GNA11 activates PLCB2 group (PLCB2, PLCB1, PLCB4, PLCB3).
PLCB2 group activates D-myo-Inositol 1,4,5-trisphosphate and Diacylglycerol.
PLCB2 group indirectly inhibits KCNK3/KCNK9.
D-myo-Inositol 1,4,5-trisphosphate activates ITPR1/ITPR2/ITPR3.
Diacylglycerol activates PRKCA group (PRKCA, PRKCB, PRKCG, PRKCE).
PRKCA group acts indirectly on PRKD3/PRKD2/PRKD1 (phosphorylation).
PRKD3/PRKD2/PRKD1 activates the complex of ATF1 + CREB1 group (CREB1, ATF2, ATF4, CREB3L3, CREB3L4, CREB3, CREB3L1, CREB3L2, CREB5, ATF6B) by phosphorylation.
Calcium cation activates CALM2 group (CALM2, CALML4, CALML3, CALML5, CALM3, CALM1, CALML6, 108533995 [CALM]).
CALM2 group activates CAMK1 group (CAMK1, CAMK1D, CAMK1G, CAMK2D, CAMK2G, CAMK2A, CAMK4, 108529387 [CAMK2], 108544005 [CAMK2]).
CAMK1 group activates the complex of ATF1 + CREB1 group by phosphorylation.
NR4A2 induces expression of CYP11B2 and STAR.
NR4A1 induces expression of CYP11B2 and STAR.
CREB1 group induces expression of CYP11B2 and STAR.
POMC is linked to MC2R (relation type not given).
MC2R activates GNAS/108541626 [GNAS].
GNAS/108541626 [GNAS] activates ADCY1 group (ADCY1, ADCY2, ADCY3, ADCY4, ADCY5, ADCY6, ADCY7, ADCY8, ADCY9).
ADCY1 group activates 3',5'-Cyclic AMP.
3',5'-Cyclic AMP activates PRKACA group (PRKACA, PRKACB, PRKACG, 108540003 [PKA]).
PRKACA group activates the complex of ATF1 + CREB1 group by phosphorylation.
NPPA activates NPR1.
NPR1 activates 3',5'-Cyclic GMP.
3',5'-Cyclic GMP activates PDE2A.

Genes:
108528160: 3 beta-hydroxysteroid dehydrogenase\/Delta 5-->4-isomerase type 1 [K00070; EC 1.1.1.145, 5.3.3.1]
108528161: LOW QUALITY PROTEIN: 3 beta-hydroxysteroid dehydrogenase\/Delta 5-->4-isomerase type 1-like [K00070; EC 1.1.1.145, 5.3.3.1]
108528164: 3 beta-hydroxysteroid dehydrogenase\/Delta 5-->4-isomerase type 1-like [K00070; EC 1.1.1.145, 5.3.3.1]
CYP11A1 (108531466): cholesterol side-chain cleavage enzyme, mitochondrial isoform X1 [K00498; EC 1.14.15.6]
CYP21A2 (108519899): LOW QUALITY PROTEIN: steroid 21-hydroxylase-like [K00513; EC 1.14.14.16]
ATP1A4 (108524039): sodium/potassium-transporting ATPase subunit alpha-4 isoform X1 [K01539; EC 7.2.2.13]
ATP1A2 (108524041): sodium/potassium-transporting ATPase subunit alpha-2 [K01539; EC 7.2.2.13]
ATP1A1 (108528132): sodium/potassium-transporting ATPase subunit alpha-1 [K01539; EC 7.2.2.13]
ATP1B2 (108514361): sodium/potassium-transporting ATPase subunit beta-2 [K01540]
ATP1B3 (108522426): sodium/potassium-transporting ATPase subunit beta-3 isoform X1 [K01540]
ATP1B1 (108527281): sodium/potassium-transporting ATPase subunit beta-1 [K01540]
ATP1B4 (108535342): protein ATP1B4 [K01540]
CALM2 (108512653): calmodulin [K02183]
CALML4 (108514692): LOW QUALITY PROTEIN: calmodulin-like protein 4 [K02183]
CALML3 (108529886): calmodulin-like protein 3 [K02183]
CALML5 (108529898): calmodulin-like protein 5 [K02183]
CALM3 (108531068): calmodulin isoform X1 [K02183]
108533995: calmodulin [K02183]
CALM1 (108535906): calmodulin [K02183]
CALML6 (108536001): calmodulin-like protein 6 isoform X1 [K02183]
PRKCA (108517746): protein kinase C alpha type [K02677; EC 2.7.11.13]
AGTR1 (108518305): type-1 angiotensin II receptor [K04166]
MC2R (108533098): adrenocorticotropic hormone receptor [K04200]
PRKACA (108514761): cAMP-dependent protein kinase catalytic subunit alpha [K04345; EC 2.7.11.11]
PRKACB (108527683): cAMP-dependent protein kinase catalytic subunit beta isoform X1 [K04345; EC 2.7.11.11]
PRKACG (108530264): cAMP-dependent protein kinase catalytic subunit gamma [K04345; EC 2.7.11.11]
108540003: cAMP-dependent protein kinase catalytic subunit alpha-like [K04345; EC 2.7.11.11]
ATF4 (108520463): cyclic AMP-dependent transcription factor ATF-4 [K04374]
ATF2 (108527163): LOW QUALITY PROTEIN: cyclic AMP-dependent transcription factor ATF-2 [K04450]
NR4A1 (108521591): nuclear receptor subfamily 4 group A member 1 isoform X1 [K04465]
CAMK2D (108512486): calcium/calmodulin-dependent protein kinase type II subunit delta isoform X1 [K04515; EC 2.7.11.17]
CAMK2G (108516884): calcium/calmodulin-dependent protein kinase type II subunit gamma isoform X1 [K04515; EC 2.7.11.17]
108529387: calcium\/calmodulin-dependent protein kinase type II subunit beta-like isoform X1 [K04515; EC 2.7.11.17]
CAMK2A (108532044): calcium/calmodulin-dependent protein kinase type II subunit alpha isoform X1 [K04515; EC 2.7.11.17]
108544005: LOW QUALITY PROTEIN: calcium\/calmodulin-dependent protein kinase type II subunit beta-like [K04515; EC 2.7.11.17]
GNAS (108541624): guanine nucleotide-binding protein G(s) subunit alpha isoforms XLas isoform X1 [K04632]
108541626: neuroendocrine secretory protein 55 [K04632]
GNAQ (108542641): guanine nucleotide-binding protein G(q) subunit alpha isoform X1 [K04634]
GNA11 (108512657): guanine nucleotide-binding protein subunit alpha-11 [K04635]
CACNA1C (108522695): voltage-dependent L-type calcium channel subunit alpha-1C isoform X1 [K04850]
CACNA1D (108515198): voltage-dependent L-type calcium channel subunit alpha-1D isoform X1 [K04851]
108521361: voltage-dependent L-type calcium channel subunit alpha-1F isoform X1 [K04853]
CACNA1G (108516476): voltage-dependent T-type calcium channel subunit alpha-1G isoform X1 [K04854]
CACNA1H (108519362): voltage-dependent T-type calcium channel subunit alpha-1H [K04855]
CACNA1I (108520455): voltage-dependent T-type calcium channel subunit alpha-1I [K04856]
CACNA1S (108545075): voltage-dependent L-type calcium channel subunit alpha-1S isoform X1 [K04857]
KCNK3 (108532690): potassium channel subfamily K member 3 [K04914]
KCNK9 (108544175): potassium channel subfamily K member 9 isoform X1 [K04919]
ITPR1 (108528737): inositol 1,4,5-trisphosphate receptor type 1 isoform X1 [K04958]
ITPR2 (108523739): LOW QUALITY PROTEIN: inositol 1,4,5-trisphosphate receptor type 2 [K04959]
ITPR3 (108516255): inositol 1,4,5-trisphosphate receptor type 3 [K04960]
KCNJ5 (108529089): G protein-activated inward rectifier potassium channel 4 [K04999]
POMC (108532667): pro-opiomelanocortin [K05228]
ATP2B2 (108512290): plasma membrane calcium-transporting ATPase 2 isoform X1 [K05850; EC 7.2.2.10]
ATP2B4 (108515001): plasma membrane calcium-transporting ATPase 4 isoform X1 [K05850; EC 7.2.2.10]
ATP2B1 (108527219): LOW QUALITY PROTEIN: plasma membrane calcium-transporting ATPase 1 [K05850; EC 7.2.2.10]
ATP2B3 (108535088): plasma membrane calcium-transporting ATPase 3 isoform X1 [K05850; EC 7.2.2.10]
PLCB2 (108526885): 1-phosphatidylinositol 4,5-bisphosphate phosphodiesterase beta-2 isoform X1 [K05858; EC 3.1.4.11]
PLCB1 (108527553): 1-phosphatidylinositol 4,5-bisphosphate phosphodiesterase beta-1 [K05858; EC 3.1.4.11]
PLCB4 (108527564): 1-phosphatidylinositol 4,5-bisphosphate phosphodiesterase beta-4 isoform X1 [K05858; EC 3.1.4.11]
PLCB3 (108542252): 1-phosphatidylinositol 4,5-bisphosphate phosphodiesterase beta-3 [K05858; EC 3.1.4.11]
CAMK4 (108540302): LOW QUALITY PROTEIN: calcium/calmodulin-dependent protein kinase type IV [K05869; EC 2.7.11.17]
CREB1 (108540349): cyclic AMP-responsive element-binding protein 1 isoform X1 [K05870]
PRKD3 (108520878): serine/threonine-protein kinase D3 isoform X1 [K06070; EC 2.7.11.13]
PRKD2 (108531066): serine/threonine-protein kinase D2 isoform X1 [K06070; EC 2.7.11.13]
PRKD1 (108544649): serine/threonine-protein kinase D1 isoform X1 [K06070; EC 2.7.11.13]
LIPE (108513895): hormone-sensitive lipase isoform X1 [K07188; EC 3.1.1.79]
CYP11B2 (108536550): cytochrome P450 11B2, mitochondrial isoform X1 [K07433; EC 1.14.15.4, 1.14.15.5]
ADCY1 (108534793): adenylate cyclase type 1 isoform X1 [K08041; EC 4.6.1.1]
ADCY2 (108536960): adenylate cyclase type 2 isoform X1 [K08042; EC 4.6.1.1]
ADCY3 (108543021): adenylate cyclase type 3 isoform X1 [K08043; EC 4.6.1.1]
ADCY4 (108540946): adenylate cyclase type 4 isoform X1 [K08044; EC 4.6.1.1]
ADCY5 (108517430): LOW QUALITY PROTEIN: adenylate cyclase type 5 [K08045; EC 4.6.1.1]
ADCY6 (108543933): adenylate cyclase type 6 [K08046; EC 4.6.1.1]
ADCY7 (108522948): adenylate cyclase type 7 isoform X1 [K08047; EC 4.6.1.1]
ADCY8 (108514094): adenylate cyclase type 8 [K08048; EC 4.6.1.1]
ADCY9 (108538326): adenylate cyclase type 9 isoform X1 [K08049; EC 4.6.1.1]
NR4A2 (108538767): nuclear receptor subfamily 4 group A member 2 isoform X1 [K08558]
CAMK1 (108534809): calcium\/calmodulin-dependent protein kinase type 1 isoform X1 [K08794; EC 2.7.11.17]
CAMK1D (108538536): calcium/calmodulin-dependent protein kinase type 1D isoform X1 [K08794; EC 2.7.11.17]
CAMK1G (108539550): calcium/calmodulin-dependent protein kinase type 1G [K08794; EC 2.7.11.17]
CREB5 (108535460): cyclic AMP-responsive element-binding protein 5 isoform X1 [K09047]
CREB3L3 (108512141): cyclic AMP-responsive element-binding protein 3-like protein 3 isoform X1 [K09048]
CREB3L4 (108518846): cyclic AMP-responsive element-binding protein 3-like protein 4 [K09048]
CREB3 (108518996): LOW QUALITY PROTEIN: cyclic AMP-responsive element-binding protein 3 [K09048]
CREB3L1 (108519245): cyclic AMP-responsive element-binding protein 3-like protein 1 [K09048]
CREB3L2 (108542557): cyclic AMP-responsive element-binding protein 3-like protein 2 [K09048]
ATF6B (108519898): cyclic AMP-dependent transcription factor ATF-6 beta isoform X1 [K09049]
ATF1 (108541998): cyclic AMP-dependent transcription factor ATF-1 isoform X1 [K09053]
AGT (108537839): LOW QUALITY PROTEIN: angiotensinogen [K09821]
NPR1 (108518838): atrial natriuretic peptide receptor 1 isoform X1 [K12323; EC 4.6.1.2]
NPPA (108539363): LOW QUALITY PROTEIN: natriuretic peptides A [K12334]
LDLR (108527932): low-density lipoprotein receptor [K12473]
DAGLB (108523987): sn1-specific diacylglycerol lipase beta isoform X1 [K13806; EC 3.1.1.116]
DAGLA (108533607): LOW QUALITY PROTEIN: sn1-specific diacylglycerol lipase alpha [K13806; EC 3.1.1.116]
SCARB1 (108540546): scavenger receptor class B member 1 isoform X1 [K13885]
ORAI1 (108529632): calcium release-activated calcium channel protein 1 [K16056]
STAR (108513581): steroidogenic acute regulatory protein, mitochondrial [K16931]
PRKCE (108522504): protein kinase C epsilon type isoform X1 [K18050; EC 2.7.11.13]
PDE2A (108543769): cGMP-dependent 3',5'-cyclic phosphodiesterase isoform X1 [K18283; EC 3.1.4.17]
PRKCB (108538857): protein kinase C beta type [K19662; EC 2.7.11.13]
PRKCG (108529452): protein kinase C gamma type [K19663; EC 2.7.11.13]
